One subsystem of KBase model GCF_000306765.2, a genome-scale metabolic model of Haloferax mediterranei ATCC 33500: 55 reactions and 34 genes.
The model file names no subsystems; reactions are grouped by the subsystem or pathway that their identifiers have in BiGG, VMH, KEGG or MetaCyc, so a group may be only a fragment of its pathway.

1. ATP:CMP phosphotransferase, EC 2.7.4.14, 2.7.4.25
   ATP + CMP + H+ <=> ADP + CDP  (cytosol)
   Genes: cmk
   KEGG R00512

2. 2'-Deoxycytidine diphosphate:oxidized-thioredoxin 2'-oxidoreductase, EC 1.17.4.1
   CDP + trdrd => H2O + dCDP + trdox  (cytosol)
   Genes: HFX_RS00155 or HFX_RS00150
   KEGG R02024

3. ATP:dCDP phosphotransferase, EC 2.7.4.6
   ATP + dCDP <=> ADP + dCTP  (cytosol)
   Genes: ndk
   KEGG R02326

4. dCTP:cytidine 5'-phosphotransferase, EC 2.7.1.48
   dCTP + Cytidine <=> CMP + H+ + dCDP  (cytosol)
   Genes: udk
   KEGG R02371

5. ATP:dCMP phosphotransferase, EC 2.7.4.14, 2.7.4.25
   ATP + H+ + dCMP <=> ADP + dCDP  (cytosol)
   Genes: cmk
   KEGG R01665

6. dCTP:uridine 5'-phosphotransferase, EC 2.7.1.48
   Uridine + dCTP <=> H+ + UMP + dCDP  (cytosol)
   Genes: udk
   KEGG R02327

7. dATP:uridine 5'-phosphotransferase, EC 2.7.1.48
   dATP + Uridine <=> H+ + UMP + dADP  (cytosol)
   Genes: udk
   KEGG R01549

8. dTTP:uridine 5'-phosphotransferase, EC 2.7.1.48
   Uridine + TTP <=> H+ + UMP + dTDP  (cytosol)
   Genes: udk
   KEGG R02097

9. Uridine 5'-monophosphate phosphohydrolase, EC 3.1.3.5
   H2O + UMP => Phosphate + Uridine  (cytosol)
   Genes: HFX_RS10045
   KEGG R00963

10. UTP:uridine 5'-phosphotransferase, EC 2.7.1.48
   UTP + Uridine <=> UDP + H+ + UMP  (cytosol)
   Genes: udk
   KEGG R00967

11. dGTP:uridine 5'-phosphotransferase, EC 2.7.1.48
   dGTP + Uridine <=> H+ + UMP + dGDP  (cytosol)
   Genes: udk
   KEGG R01880

12. GTP:uridine 5'-phosphotransferase, EC 2.7.1.48
   GTP + Uridine <=> GDP + H+ + UMP  (cytosol)
   Genes: udk
   KEGG R00968

13. ATP:uridine 5'-phosphotransferase, EC 2.7.1.48
   ATP + Uridine <=> ADP + H+ + UMP  (cytosol)
   Genes: udk
   KEGG R00964

14. dUTP:uridine 5'-phosphotransferase, EC 2.7.1.48
   Uridine + dUTP <=> H+ + UMP + dUDP  (cytosol)
   Genes: udk
   KEGG R02332

15. ITP:uridine 5'-phosphotransferase, EC 2.7.1.48
   ITP + Uridine <=> H+ + IDP + UMP  (cytosol)
   Genes: udk
   KEGG R00970

16. ITP:cytidine 5'-phosphotransferase, EC 2.7.1.48
   ITP + Cytidine <=> CMP + H+ + IDP  (cytosol)
   Genes: cmk
   KEGG R00962

17. UDP-glucose glucophosphohydrolase, EC 3.6.1.45, 3.6.1.8, 3.6.1.9
   2 H+ + Glucose-1-phosphate + UMP => H2O + UDP-glucose  (cytosol)
   KEGG R00287

18. ATP:UMP phosphotransferase, EC 2.7.4.14, 2.7.4.22, 2.7.4.4
   ATP + H+ + UMP => ADP + UDP  (cytosol)
   KEGG R00158

19. dUTP:cytidine 5'-phosphotransferase, EC 2.7.1.48
   dUTP + Cytidine <=> CMP + H+ + dUDP  (cytosol)
   Genes: udk
   KEGG R02372

20. ATP:dUDP phosphotransferase, EC 2.7.4.6
   ATP + dUDP <=> ADP + dUTP  (cytosol)
   Genes: ndk
   KEGG R02331

21. dUTP nucleotidohydrolase, EC 3.6.1.19, 3.6.1.23
   H2O + dUTP => PPi + 2 H+ + dUMP  (cytosol)
   Genes: HFX_RS13250
   KEGG R02100

22. ATP:deoxyuridine 5'-phosphotransferase, EC 2.7.1.21
   ATP + Deoxyuridine <=> ADP + H+ + dUMP  (cytosol)
   Genes: HFX_RS09135
   KEGG R02099

23. 2'-Deoxyuridine 5'-monophosphate phosphohydrolase, EC 3.1.3.5
   H2O + dUMP => Phosphate + Deoxyuridine  (cytosol)
   Genes: HFX_RS10045 or (surE and surE)
   KEGG R02102

24. 5,10-Methylenetetrahydrofolate:dUMP C-methyltransferase, EC 2.1.1.45
   5-10-Methylenetetrahydrofolate + dUMP => dTMP + Dihydrofolate  (cytosol)
   Genes: thyA
   KEGG R02101

25. Thymidylate 5'-phosphohydrolase, EC 3.1.3.35, 3.1.3.5
   H2O + dTMP => Phosphate + Thymidine  (cytosol)
   Genes: HFX_RS10045
   KEGG R01569

26. thymidine:phosphate deoxy-alpha-D-ribosyltransferase, EC 2.4.2.2, 2.4.2.4
   Phosphate + Thymidine <=> Thymine + deoxyribose-1-phosphate  (cytosol)
   Genes: HFX_RS04690
   KEGG R01570

27. ATP:thymidine 5'-phosphotransferase, EC 2.7.1.21
   ATP + Thymidine <=> ADP + H+ + dTMP  (cytosol)
   Genes: HFX_RS09135
   KEGG R01567

28. ATP:dTMP phosphotransferase, EC 2.7.4.12, 2.7.4.13, 2.7.4.9
   ATP + H+ + dTMP <=> ADP + dTDP  (cytosol)
   Genes: HFX_RS11705 and tmk
   KEGG R02094

29. dTTP:cytidine 5'-phosphotransferase, EC 2.7.1.48
   TTP + Cytidine <=> CMP + H+ + dTDP  (cytosol)
   Genes: udk
   KEGG R02096

30. ATP:dTDP phosphotransferase, EC 2.7.4.6
   ATP + dTDP <=> ADP + TTP  (cytosol)
   Genes: ndk
   KEGG R02093

31. dGTP:cytidine 5'-phosphotransferase, EC 2.7.1.48
   dGTP + Cytidine <=> CMP + H+ + dGDP  (cytosol)
   Genes: udk
   KEGG R02091

32. Uridine:phosphate alpha-D-ribosyltransferase, EC 2.4.2.2, 2.4.2.3
   Phosphate + Uridine <=> Uracil + Ribose 1-phosphate  (cytosol)
   Genes: HFX_RS08025 and HFX_RS10370
   KEGG R01876

33. uracil hydro-lyase (adding D-ribose 5-phosphate;pseudouridine-5'-phosphate-forming), EC 3.2.-.-, 4.2.1.70
   Uracil + ribose-5-phosphate => H2O + Pseudouridine 5'-phosphate  (cytosol)
   Genes: truA
   KEGG R01055

34. UMP:diphosphate phospho-alpha-D-ribosyltransferase, EC 2.4.2.9
   Uracil + PRPP => PPi + H+ + UMP  (cytosol)
   Genes: upp
   KEGG R00966

35. dATP:cytidine 5'-phosphotransferase, EC 2.7.1.48
   dATP + Cytidine <=> CMP + H+ + dADP  (cytosol)
   Genes: udk
   KEGG R01548

36. dCTP aminohydrolase, EC 3.5.4.13
   H2O + H+ + dCTP => NH3 + dUTP  (cytosol)
   Genes: dcd
   KEGG R02325

37. NADPH:oxidized-thioredoxin oxidoreductase, EC 1.6.4.5, 1.8.1.9
   NADPH + H+ + trdox <=> NADP + trdrd  (cytosol)
   Genes: HFX_RS11970 and HFX_RS05170 and HFX_RS05010 and HFX_RS07475 and HFX_RS05505 and HFX_RS08835 and HFX_RS14275
   KEGG R02016

38. 2'-Deoxyuridine 5'-diphosphate:oxidized-thioredoxin 2'-oxidoreductase, EC 1.17.4.1
   UDP + trdrd => H2O + dUDP + trdox  (cytosol)
   Genes: HFX_RS00155 or HFX_RS00150
   KEGG R02018

39. ATP:CDP phosphotransferase, EC 2.7.4.6
   ATP + CDP <=> ADP + CTP  (cytosol)
   Genes: ndk
   KEGG R00570

40. UTP:ammonia ligase(ADP-forming), EC 6.3.4.2
   ATP + NH3 + UTP <=> ADP + Phosphate + CTP + 2 H+  (cytosol)
   Genes: pyrG
   KEGG R00571

41. CTP aminohydrolase, EC 3.5.4.13
   H2O + CTP + H+ => NH3 + UTP  (cytosol)
   Genes: dcd
   KEGG R00568

42. UTP:L-glutamine amido-ligase (ADP-forming), EC 6.3.4.2
   H2O + ATP + L-Glutamine + UTP => ADP + Phosphate + L-Glutamate + CTP + 2 H+  (cytosol)
   Genes: pyrG
   KEGG R00573

43. UTP:cytidine 5'-phosphotransferase, EC 2.7.1.48
   UTP + Cytidine <=> UDP + CMP + H+  (cytosol)
   Genes: udk
   KEGG R00516

44. ATP:UDP phosphotransferase, EC 2.7.4.6
   ATP + UDP <=> ADP + UTP  (cytosol)
   Genes: ndk
   KEGG R00156

45. 2'-Deoxycytidine 5'-monophosphate phosphohydrolase, EC 3.1.3.-, 3.1.3.5
   H2O + dCMP => Phosphate + Deoxycytidine  (cytosol)
   Genes: HFX_RS10045
   KEGG R01664

46. Deoxycytidine aminohydrolase, EC 3.5.4.14, 3.5.4.5
   H2O + H+ + Deoxycytidine => NH3 + Deoxyuridine  (cytosol)
   Genes: cdd
   KEGG R02485

47. Orotidine-5'-phosphate:diphosphate phospho-alpha-D-ribosyl-transferase, EC 2.4.2.10
   PRPP + Orotate => PPi + H+ + Orotidylic acid  (cytosol)
   Genes: pyrE
   KEGG R01870

48. orotidine-5'-phosphate carboxy-lyase (UMP-forming), EC 4.1.1.23
   H+ + Orotidylic acid => CO2 + UMP  (cytosol)
   Genes: pyrF
   KEGG R00965

49. (S)-Dihydroorotate amidohydrolase, EC 3.5.2.3
   H2O + S-Dihydroorotate <=> H+ + N-Carbamoyl-L-aspartate  (cytosol)
   Genes: HFX_RS14030
   KEGG R01993

50. Cytidine-5'-monophosphate phosphohydrolase, EC 3.1.3.5, 3.1.3.91
   H2O + CMP => Phosphate + Cytidine  (cytosol)
   Genes: HFX_RS10045
   KEGG R00511

51. GTP:cytidine 5'-phosphotransferase, EC 2.7.1.-, 2.7.1.48
   GTP + Cytidine <=> GDP + CMP + H+  (cytosol)
   Genes: udk
   KEGG R00517

52. ATP:cytidine 5'-phosphotransferase, EC 2.7.1.-, 2.7.1.213, 2.7.1.48
   ATP + Cytidine <=> ADP + CMP + H+  (cytosol)
   Genes: udk
   KEGG R00513

53. Cytidine aminohydrolase, EC 3.5.4.5
   H2O + H+ + Cytidine => NH3 + Uridine  (cytosol)
   Genes: cdd
   KEGG R01878

54. hydrogen-carbonate:L-glutamine amido-ligase (ADP-forming, carbamate-phosphorylating), EC 6.3.5.5
   H2O + 2 ATP + L-Glutamine + H2CO3 => 2 ADP + Phosphate + L-Glutamate + 2 H+ + Carbamoylphosphate  (cytosol)
   Genes: carB and carA
   KEGG R00575

55. Carbamoyl-phosphate:L-aspartate carbamoyltransferase, EC 2.1.3.2
   L-Aspartate + Carbamoylphosphate => Phosphate + H+ + N-Carbamoyl-L-aspartate  (cytosol)
   Genes: pyrB or pyrI
   KEGG R01397

Subsystem: Pyrimidine metabolism